EMBL GEMs Novosphingobium pentaromativorans US6 1: Lysine metabolism
Organism: Novosphingobium pentaromativorans US6 1
6 reactions and 5 genes.
The model file names no subsystems; reactions are grouped by the subsystem or pathway that their identifiers have in BiGG, VMH, KEGG or MetaCyc, so a group may be only a fragment of its pathway.

1. Lysine oxygenase, EC 1.13.12.2
   L-Lysine + O2 → CO2 + H+ + H2O + 5-Aminopentanamide  (cytosol)

2. APENTAMAH, EC 3.5.1.30
   H2O + 5-Aminopentanamide → 5-Aminopentanoate + Ammonia  (cytosol)

3. 5-aminopentanoate:2-oxoglutarate aminotransferase, EC 2.6.1.48
   2-Oxoglutarate + 5-Aminopentanoate ⇌ L-Glutamate + 5-Oxopentanoate  (cytosol)

4. Glutarate-semialdehyde:NAD+ oxidoreductase, EC 1.2.1.20
   H2O + NAD+ + 5-Oxopentanoate → 2 H+ + NADH + Glutarate  (cytosol)
   Genes: WP_007012440.1 or WP_007015341.1 or WP_038577437.1

5. Glutaryl-CoA synthetase, EC 6.2.1.6
   ATP + CoA + Glutarate → ADP + Phosphate + Glutaryl-CoA  (cytosol)
   Genes: WP_007011829.1

6. Glutaryl-CoA dehydrogenase (citosol), EC 1.3.99.7
   FAD + H+ + Glutaryl-CoA → Crotonoyl-CoA + CO2 + FADH2  (cytosol)
   Genes: WP_007014047.1

Genes: WP_007011829.1, WP_007014047.1, WP_007012440.1, WP_007015341.1, WP_038577437.1